Selenocysteinyl-tRNA(Sec) biosynthesis in Callorhinchus milii

Class: Aminoacyl-tRNA biosynthesis. Proteins placed by automatic annotation (unreviewed entries).

Sub-pathway: selenocysteinyl-tRNA(Sec) from L-seryl-tRNA(Sec) (archaeal/eukaryal route)
Step 2 of 2: O-phospho-L-seryl-tRNA(Sec):L-selenocysteinyl-tRNA synthase (EC 2.9.1.2). Genes: V9KPT6, ENSCMIG00000010770.1 (A0A4W3I325)
  O-phospho-L-seryl-tRNA(Sec) + selenophosphate + H2O = L-selenocysteinyl-tRNA(Sec) + 2 phosphate [RHEA:25041]
